Protein biosynthesis > ribosome biogenesis > rRNA biosynthesis > rRNA processing factor (IRP1)
Triticum aestivum, MapMan bin assignment (PLAZA 5.0)

Identifier: 17.1.1.4
Parent bin: Protein biosynthesis > ribosome biogenesis > rRNA biosynthesis

Genes assigned to this bin (9):
- LOC123045280 (ankyrin repeat and SAM domain-containing protein 6)
- LOC123045697 (eukaryotic translation initiation factor 3 subunit A)
- LOC123053115 (ankyrin repeat and SAM domain-containing protein 6)
- LOC123053571 (ankyrin repeat and SAM domain-containing protein 6)
- LOC123149748 (ankyrin repeat and SAM domain-containing protein 6)
- LOC123157267 (ankyrin repeat and SAM domain-containing protein 6)
- LOC123168496 (ankyrin repeat and SAM domain-containing protein 6)
- LOC123189023 (ankyrin repeat and SAM domain-containing protein 6)
- LOC123189484 (serine/arginine repetitive matrix protein 1)
